RNA processing > RNA export > receptor-mediated nuclear transport
Beta vulgaris subsp. vulgaris, MapMan bin assignment (MapMan store resource 534)

Identifier: 16.3.1
Parent bin: RNA processing > RNA export
Child terms with annotated genes: RNA processing > RNA export > receptor-mediated nuclear transport > nuclear transport receptor activities (2); RNA processing > RNA export > receptor-mediated nuclear transport > cargo adapter protein activities (2); RNA processing > RNA export > receptor-mediated nuclear transport > RNA Cap-Binding Complex (CBC) (4)

RNA processing > RNA export > receptor-mediated nuclear transport > nuclear transport receptor activities (2):
bv7_169980_egjd, bv4_082770_xszq

RNA processing > RNA export > receptor-mediated nuclear transport > cargo adapter protein activities (2):
bv2_033190_dtiq, bv5_110300_wtmy

RNA processing > RNA export > receptor-mediated nuclear transport > RNA Cap-Binding Complex (CBC) (4):
bv7_179960_tqji bv5_122380_qatp bv1_015470_kxyq bv2_040790_mrto
